Path2Models BMID000000141971: One carbon pool by folate
Organism: Clostridium ljungdahlii (strain ATCC 55383 / DSM 13528 / PETC)
29 reactions and 36 genes.
The model assigns no subsystems; reactions are grouped by the KEGG pathway of their KEGG reaction, so a group may be only a fragment of its pathway. Arrows are two-way because the pipeline did not curate directions.

1. 5,10-Methylenetetrahydrofolate:glycine hydroxymethyltransferase, EC 2.1.2.1
   (6R)-5,10-methylenetetrahydrofolate + H2O + glycine ⇌ L-serine + (6S)-5,6,7,8-tetrahydrofolate  (intracellular)
   Genes: CLJU_c11500 or CLJU_c24180 or MetaCyc_GHMO_1150_MONOMER

2. 10-Formyltetrahydrofolate:5'-phosphoribosylglycinamide formyltransferase, EC 2.1.2.2
   H(+) + N(2)-formyl-N(1)-(5-phospho-D-ribosyl)glycinamide(2-) + (6S)-5,6,7,8-tetrahydrofolate ⇌ 10-formyltetrahydrofolate(2-) + N(1)-(5-phospho-D-ribosyl)glycinamide(1-)  (intracellular)
   Genes: CLJU_c08580 or CLJU_c08590 or CLJU_c22210 or CLJU_c37650 or MetaCyc_GHMO_858_MONOMER

3. 10-Formyltetrahydrofolate:5'-phosphoribosyl-5-amino-4-imidazolecarboxamide formyltransferase, EC 2.1.2.3
   10-formyltetrahydrofolate(2-) + 5-amino-1-(5-phospho-D-ribosyl)imidazole-4-carboxamide(2-) ⇌ 5-formamido-1-(5-phospho-D-ribosyl)imidazole-4-carboxamide(2-) + (6S)-5,6,7,8-tetrahydrofolate  (intracellular)
   Genes: CLJU_c08590 or CLJU_c22210 or CLJU_c08580 or CLJU_c37650 or MetaCyc_GHMO_859_MONOMER or MetaCyc_GHMO_2220_MONOMER

4. S-aminomethyldihydrolipoylprotein:(6S)-tetrahydrofolate aminomethyltransferase (ammonia-forming), EC 2.1.2.10
   NH4(+) + dihydrolipoylprotein + (6R)-5,10-methylenetetrahydrofolate ⇌ (6S)-5,6,7,8-tetrahydrofolate + S(8)-aminomethyldihydrolipoylprotein  (intracellular)
   Genes: CLJU_c24180 or CLJU_c11500

5. 5-Methyltetrahydrofolate:L-homocysteine S-methyltransferase, EC 2.1.1.13, 2.1.1.14
   L-methionine zwitterion + (6S)-5,6,7,8-tetrahydrofolate ⇌ homocysteine zwitterion + 5-methyltetrahydrofolate(2-)  (intracellular)
   Genes: CLJU_c06650 or CLJU_c07500 or CLJU_c07550 or CLJU_c20620 or CLJU_c20690 or MetaCyc_GHMO_665_MONOMER or MetaCyc_GHMO_750_MONOMER or MetaCyc_GHMO_755_MONOMER or MetaCyc_GHMO_865_MONOMER or MetaCyc_GHMO_2061_MONOMER or MetaCyc_GHMO_2068_MONOMER

6. 5-methyltetrahydrofolate:ferredoxin oxidoreductase, EC 1.5.7.1
   2 H(+) + 2 reduced ferredoxin + (6R)-5,10-methylenetetrahydrofolate ⇌ 2 oxidized ferredoxin + 5-methyltetrahydrofolate(2-)  (intracellular)

7. 5-methyltetrahydrofolate:NAD+ oxidoreductase, EC 1.5.1.20
   H(+) + NADH(2-) + (6R)-5,10-methylenetetrahydrofolate ⇌ 5-methyltetrahydrofolate(2-) + NAD(+)  (intracellular)
   Genes: MetaCyc_GHMO_3760_MONOMER

8. Trimethylsulfonium:tetrahydrofolate N-methyltransferase, EC 2.1.1.19
   H(+) + 5-methyltetrahydrofolate(2-) + dimethyl sulfide ⇌ trimethylsulfonium + (6S)-5,6,7,8-tetrahydrofolate  (intracellular)

9. 5-Formiminotetrahydrofolate:L-glutamate N-formiminotransferase, EC 2.1.2.5, 4.3.1.4
   L-glutamate + 5-formimidoyltetrahydrofolate(2-) ⇌ N-formimidoyl-L-glutamate(1-) + (6S)-5,6,7,8-tetrahydrofolate  (intracellular)
   Genes: CLJU_c21500 or CLJU_c21420 or MetaCyc_GHMO_2149_MONOMER

10. R04326, EC 2.1.2.2
   H2O + N(1)-(5-phospho-D-ribosyl)glycinamide(1-) + (6R)-5,10-methenyltetrahydrofolate ⇌ 2 H(+) + N(2)-formyl-N(1)-(5-phospho-D-ribosyl)glycinamide(2-) + (6S)-5,6,7,8-tetrahydrofolate  (intracellular)
   Genes: CLJU_c08580

11. 5,6,7,8-tetrahydrofolate:NAD+ oxidoreductase, EC 1.5.1.3
   H(+) + NADH(2-) + dihydrofolate(2-) ⇌ (6S)-5,6,7,8-tetrahydrofolate + NAD(+)  (intracellular)
   Genes: CLJU_c24490

12. dihydrofolate:NAD+ oxidoreductase, EC 1.5.1.3
   H(+) + NADH(2-) + folate ⇌ dihydrofolate(2-) + NAD(+)  (intracellular)
   Genes: CLJU_c24490

13. 5,6,7,8-tetrahydrofolate:NADP+ oxidoreductase, EC 1.5.1.3
   H(+) + dihydrofolate(2-) + NADPH ⇌ NADP(+) + (6S)-5,6,7,8-tetrahydrofolate  (intracellular)
   Genes: CLJU_c24490 or MetaCyc_GHMO_2448_MONOMER

14. dihydrofolate:NADP+ oxidoreductase, EC 1.5.1.3
   H(+) + NADPH + folate ⇌ dihydrofolate(2-) + NADP(+)  (intracellular)
   Genes: CLJU_c24490

15. 5,10-Methylenetetrahydrofolate:dUMP C-methyltransferase, EC 2.1.1.45
   (6R)-5,10-methylenetetrahydrofolate + dUMP ⇌ dTMP + dihydrofolate(2-)  (intracellular)
   Genes: MetaCyc_GHMO_2448_MONOMER

16. 5,10-methylenetetrahydrofolate:NADP+ oxidoreductase, EC 1.5.1.5
   (6R)-5,10-methylenetetrahydrofolate + NADP(+) ⇌ (6R)-5,10-methenyltetrahydrofolate + NADPH  (intracellular)
   Genes: CLJU_c37630 or MetaCyc_GHMO_3762_MONOMER

17. 5,10-Methenyltetrahydrofolate 5-hydrolase (decyclizing), EC 3.5.4.9, 6.3.4.3
   H2O + (6R)-5,10-methenyltetrahydrofolate ⇌ H(+) + 10-formyltetrahydrofolate(2-)  (intracellular)
   Genes: CLJU_c37630 or MetaCyc_GHMO_3763_MONOMER

18. 10-Formyltetrahydrofolate:L-methionyl-tRNA N-formyltransferase, EC 2.1.2.9
   (6S)-5,6,7,8-tetrahydrofolate + N-formylmethionyl-tRNA(fMet) ⇌ 10-formyltetrahydrofolate(2-) + Met-tRNA(Met)  (intracellular)
   Genes: CLJU_c12570

19. Formate:tetrahydrofolate ligase (ADP-forming), EC 3.5.4.9, 6.3.4.3
   ATP + formate + (6S)-5,6,7,8-tetrahydrofolate ⇌ 10-formyltetrahydrofolate(2-) + ADP + phosphate  (intracellular)
   Genes: CLJU_c37650 or CLJU_c08580 or CLJU_c08590 or CLJU_c22210 or MetaCyc_GHMO_3764_MONOMER

20. 10-Formyltetrahydrofolate amidohydrolase, EC 3.5.1.10
   H2O + 10-formyltetrahydrofolate(2-) ⇌ H(+) + formate + (6S)-5,6,7,8-tetrahydrofolate  (intracellular)

21. 5-Formyltetrahydrofolate:L-glutamate N-formiminotransferase, EC 2.1.2.5
   H(+) + N-formyl-L-glutamate(2-) + (6S)-5,6,7,8-tetrahydrofolate ⇌ L-glutamate + 5-Formyltetrahydrofolate  (intracellular)
   Genes: CLJU_c21500

22. 5-Formyltetrahydrofolate cyclo-ligase (ADP-forming), EC 6.3.3.2
   H(+) + ATP + 5-Formyltetrahydrofolate ⇌ H(+) + (6R)-5,10-methenyltetrahydrofolate + ADP + phosphate  (intracellular)
   Genes: CLJU_c21900

23. S-Aminomethyldihydrolipoylprotein:(6S)-tetrahydrofolate aminomethyltransferase (ammonia-forming), EC 2.1.2.10
   H2O + (6R)-5,10-methenyltetrahydrofolate ⇌ H(+) + 5-Formyltetrahydrofolate  (intracellular)
   Genes: CLJU_c24180

24. 5,10-methylenetetrahydrofolate:NAD+ oxidoreductase, EC 1.5.1.15, 1.5.1.5
   (6R)-5,10-methylenetetrahydrofolate + NAD(+) ⇌ NADH(2-) + (6R)-5,10-methenyltetrahydrofolate  (intracellular)
   Genes: CLJU_c37630 or MetaCyc_GHMO_3762_MONOMER

25. 5-Formiminotetrahydrofolate ammonia-lyase (cyclizing), EC 4.3.1.4
   2 H(+) + 5-formimidoyltetrahydrofolate(2-) ⇌ NH4(+) + (6R)-5,10-methenyltetrahydrofolate  (intracellular)
   Genes: MetaCyc_GHMO_2143_MONOMER or MetaCyc_GHMO_3879_MONOMER

26. 5,6,7,8-tetrahydrofolate:NAD+ oxidoreductase, EC 1.5.1.3
   2 H(+) + 2 NADH(2-) + folate ⇌ (6S)-5,6,7,8-tetrahydrofolate + 2 NAD(+)  (intracellular)
   Genes: CLJU_c24490

27. 5,6,7,8-tetrahydrofolate:NADP+ oxidoreductase, EC 1.5.1.3
   2 H(+) + 2 NADPH + folate ⇌ 2 NADP(+) + (6S)-5,6,7,8-tetrahydrofolate  (intracellular)
   Genes: CLJU_c24490

28. 5-Formiminotetrahydrofolate:glycine N-formiminotransferase, EC 2.1.2.4
   glycine + 5-formimidoyltetrahydrofolate(2-) ⇌ N-formimidoylglycine zwitterion + (6S)-5,6,7,8-tetrahydrofolate  (intracellular)
   Genes: CLJU_c21500 or MetaCyc_GHMO_451_MONOMER

29. 5,10-Methylenetetrahydrofolate:D-alanine 2-hydroxymethyltransferase, EC 2.1.2.7
   D-alanine zwitterion + (6R)-5,10-methylenetetrahydrofolate + H2O ⇌ 2-methylserine zwitterion + (6S)-5,6,7,8-tetrahydrofolate  (intracellular)
   Genes: CLJU_c11500 or CLJU_c24180

Genes: CLJU_c08580, CLJU_c08590, CLJU_c22210, CLJU_c37650, MetaCyc_GHMO_858_MONOMER, MetaCyc_GHMO_859_MONOMER, MetaCyc_GHMO_2220_MONOMER, CLJU_c11500, CLJU_c24180, MetaCyc_GHMO_1150_MONOMER, CLJU_c06650, CLJU_c07500, CLJU_c07550, CLJU_c20620, CLJU_c20690, MetaCyc_GHMO_665_MONOMER, MetaCyc_GHMO_750_MONOMER, MetaCyc_GHMO_755_MONOMER, MetaCyc_GHMO_865_MONOMER, MetaCyc_GHMO_2061_MONOMER, MetaCyc_GHMO_2068_MONOMER, CLJU_c21500, CLJU_c21420, MetaCyc_GHMO_2149_MONOMER, CLJU_c24490, MetaCyc_GHMO_2448_MONOMER, CLJU_c37630, MetaCyc_GHMO_3763_MONOMER, MetaCyc_GHMO_3762_MONOMER, CLJU_c21900, CLJU_c12570, MetaCyc_GHMO_3764_MONOMER, MetaCyc_GHMO_451_MONOMER, MetaCyc_GHMO_2143_MONOMER, MetaCyc_GHMO_3879_MONOMER, MetaCyc_GHMO_3760_MONOMER